Trehalose biosynthesis in Aliirhizobium cellulosilyticum

Class: Glycan biosynthesis. Proteins placed by automatic annotation (unreviewed entries).

Member: alpha,alpha-trehalose-phosphate synthase (UDP-forming) (EC 2.4.1.15). Genes: GGE31_003377 (A0A7W6WQ92)
  D-glucose 6-phosphate + UDP-alpha-D-glucose = alpha,alpha-trehalose 6-phosphate + UDP + H(+) [RHEA:18889]
Member: trehalose-phosphatase (EC 3.1.3.12). Genes: GGE31_003378 (A0A7W6S9G8)
  alpha,alpha-trehalose 6-phosphate + H2O = alpha,alpha-trehalose + phosphate [RHEA:23420]
Other members. Genes: GGE31_001219 (A0A7W6S577)
